L-threonine biosynthesis in Marinobacter adhaerens

Class: Amino-acid biosynthesis. Proteins placed by automatic annotation (unreviewed entries).

Sub-pathway: L-threonine from L-aspartate
Step 1 of 5: aspartate kinase (EC 2.7.2.4). Genes: HLV39_04920 (A0A851HTL0)
  L-aspartate + ATP = 4-phospho-L-aspartate + ADP [RHEA:23776]
Step 2 of 5: aspartate-semialdehyde dehydrogenase (EC 1.2.1.11). Genes: asd (HLV39_03065, A0A851HP08)
  L-aspartate 4-semialdehyde + phosphate + NADP(+) = 4-phospho-L-aspartate + NADPH + H(+) [RHEA:24284]
Step 3 of 5: homoserine dehydrogenase (EC 1.1.1.3). Genes: HLV39_13660 (A0A851HU21)
  L-homoserine + NAD(+) = L-aspartate 4-semialdehyde + NADH + H(+) [RHEA:15757]
Step 5 of 5: threonine synthase (EC 4.2.3.1). Genes: HLV39_13665 (A0A851I368)
  O-phospho-L-homoserine + H2O = L-threonine + phosphate [RHEA:10840]
